# Monobactam biosynthesis - Corallococcus coralloides
KEGG pathway ccx00261
Organism: Corallococcus coralloides (Prokaryotes > Bacteria > Myxococcota > Corallococcus)
Projected from a reference pathway through KEGG orthologs, so not all of it need apply to this organism.
Class: Metabolism > Biosynthesis of other secondary metabolites

[Reactions]
- L-4-Hydroxyphenylglycine + L-Arginine + L-Serine => Nocardicin G. 5 ATP + 3 L-4-Hydroxyphenylglycine + L-Arginine + L-Serine + H2O <=> 5 AMP + 5 Diphosphate + Nocardicin G + L-4-Hydroxyphenylglycyl-L-arginine (R10880). Catalysed by MbtH protein: COCOR_04933.
- L-Aspartate => 4-Phospho-L-aspartate. ATP + L-Aspartate <=> ADP + 4-Phospho-L-aspartate (R00480, EC 2.7.2.4). Catalysed by aspartate kinase: ask (COCOR_02555), lysC (COCOR_04658); bifunctional aspartokinase / homoserine dehydrogenase 1: thrA (COCOR_00009), thrA1 (COCOR_06423).
- Sulfate => Adenylyl sulfate. ATP + Sulfate <=> Diphosphate + Adenylyl sulfate (R00529, EC 2.7.7.4). Catalysed by sulfate adenylyltransferase subunit 1: cysN (COCOR_04628); sulfate adenylyltransferase subunit 2: cysD (COCOR_04629).
- Pyruvate + L-Aspartate 4-semialdehyde => (2S,4S)-4-Hydroxy-2,3,4,5-tetrahydrodipicolinate. L-Aspartate 4-semialdehyde + Pyruvate <=> (2S,4S)-4-Hydroxy-2,3,4,5-tetrahydrodipicolinate + H2O (R10147, EC 4.3.3.7). Catalysed by 4-hydroxy-tetrahydrodipicolinate synthase: dapA (COCOR_06475).
- (2S,4S)-4-Hydroxy-2,3,4,5-tetrahydrodipicolinate => 2,3,4,5-Tetrahydrodipicolinate. 2,3,4,5-Tetrahydrodipicolinate + NAD+ + H2O <=> (2S,4S)-4-Hydroxy-2,3,4,5-tetrahydrodipicolinate + NADH + H+ (R04198, EC 1.17.1.8). Catalysed by 4-hydroxy-tetrahydrodipicolinate reductase: dapB (COCOR_06474).
- (2S,4S)-4-Hydroxy-2,3,4,5-tetrahydrodipicolinate => 2,3,4,5-Tetrahydrodipicolinate. 2,3,4,5-Tetrahydrodipicolinate + NADP+ + H2O <=> (2S,4S)-4-Hydroxy-2,3,4,5-tetrahydrodipicolinate + NADPH + H+ (R04199, EC 1.17.1.8). Catalysed by 4-hydroxy-tetrahydrodipicolinate reductase: dapB.

[Other genes on the map]
- asd (COCOR_04993): aspartate-semialdehyde dehydrogenase [K00133; EC 1.2.1.11]
- asd1 (COCOR_05530): semialdehyde dehydrogenase family protein [K00133; EC 1.2.1.11]
